AMP biosynthesis via de novo pathway in Atlantibacter hermannii NBRC 105704

Class: Purine metabolism. Proteins placed by automatic annotation (unreviewed entries).

Sub-pathway: AMP from IMP
Step 1 of 2: adenylosuccinate synthase (EC 6.3.4.4). Genes: purA (EH105704_02_01080, H5UZC1)
  IMP + L-aspartate + GTP = N(6)-(1,2-dicarboxyethyl)-AMP + GDP + phosphate + 2 H(+) [RHEA:15753]
Step 2 of 2: adenylosuccinate lyase (EC 4.3.2.2). Genes: purB (EH105704_01_01810, H5UW95)
  (2S)-2-[5-amino-1-(5-phospho-beta-D-ribosyl)imidazole-4-carboxamido]succinate = 5-amino-1-(5-phospho-beta-D-ribosyl)imidazole-4-carboxamide + fumarate [RHEA:23920]
  N(6)-(1,2-dicarboxyethyl)-AMP = fumarate + AMP [RHEA:16853]
